EMBL GEMs Arenimonas oryziterrae DSM 21050 YC6267: Anaplerotic Reactions
Organism: Arenimonas oryziterrae DSM 21050 YC6267
6 reactions and 6 genes.
The model file names no subsystems; reactions are grouped by the subsystem or pathway that their identifiers have in BiGG, VMH, KEGG or MetaCyc, so a group may be only a fragment of its pathway.

1. Isocitrate lyase, EC 4.1.3.1
   Isocitrate → Glyoxylate + Succinate  (cytosol)
   Genes: WP_022969744.1

2. Malate synthase, EC 2.3.3.9
   Acetyl-CoA + Glyoxylate + H2O → CoA + H+ + L-Malate  (cytosol)
   Genes: WP_022969743.1

3. Malic enzyme (NADP), EC 1.1.1.40
   L-Malate + NADP+ → CO2 + NADPH + Pyruvate  (cytosol)
   Genes: WP_022970302.1

4. Inorganic diphosphatase, EC 3.6.1.1
   H2O + Diphosphate → H+ + 2 Phosphate  (cytosol)
   Genes: WP_022968980.1 or WP_022970432.1

5. Inorganic triphosphatase, EC 3.6.1.25
   H2O + Inorganic triphosphate → H+ + Phosphate + Diphosphate  (cytosol)
   Genes: WP_022968980.1

6. Phosphoenolpyruvate carboxykinase, EC 4.1.1.49
   ATP + Oxaloacetate → ADP + CO2 + Phosphoenolpyruvate  (cytosol)
   Genes: WP_026802327.1